# Cellular respiration > oxidative phosphorylation > NADH dehydrogenase complex > non-core modules > beta subcomplex > component NDUFB8

Organism: Gossypium hirsutum
Source: MapMan bin assignment (PLAZA 5.0)

Genes assigned to this bin (4):
Gohir.A08G171800, Gohir.A12G219800, Gohir.D08G190100, Gohir.D12G221900

Identifier: 2.4.1.4.2.6
Parent bin: Cellular respiration > oxidative phosphorylation > NADH dehydrogenase complex > non-core modules > beta subcomplex
